UDP-alpha-D-glucuronate biosynthesis in Vulcanibacillus modesticaldus

Class: Nucleotide-sugar biosynthesis. Proteins placed by automatic annotation (unreviewed entries).

Sub-pathway: UDP-alpha-D-glucuronate from UDP-alpha-D-glucose
Step 1 of 1: UDP-glucose 6-dehydrogenase (EC 1.1.1.22). Genes: BHF71_04055 (A0A1D2YS74)
  UDP-alpha-D-glucose + 2 NAD(+) + H2O = UDP-alpha-D-glucuronate + 2 NADH + 3 H(+) [RHEA:23596]
